A KEGG organism pathway
Organism: Helicobacter cholecystus (Prokaryotes > Bacteria > Campylobacterota > Helicobacter)
Genes are placed on KEGG's reference pathway by orthology. The organism may not use every step.

[Reaction sequence 1]
1. GTP => (8S)-3',8-Cyclo-7,8-dihydroguanosine 5'-triphosphate. GTP + S-Adenosyl-L-methionine + Reduced acceptor <=> (8S)-3',8-Cyclo-7,8-dihydroguanosine 5'-triphosphate + 5'-Deoxyadenosine + L-Methionine + Acceptor (R09394, EC 4.1.99.22). Catalysed by GTP 3',8-cyclase: moaA (NCTC13205_00984).
2. (8S)-3',8-Cyclo-7,8-dihydroguanosine 5'-triphosphate => Precursor Z. (8S)-3',8-Cyclo-7,8-dihydroguanosine 5'-triphosphate + H2O <=> Precursor Z + Diphosphate (R11372, EC 4.6.1.17). Catalysed by cyclic pyranopterin monophosphate synthase: moaC (NCTC13205_00328).
3. Precursor Z => Molybdopterin. Precursor Z + 2 Thiocarboxy-[sulfur-carrier protein] <=> Molybdopterin + 2 Sulfur-carrier protein (R09395, EC 2.8.1.12). Catalysed by molybdopterin synthase catalytic subunit: moaE (NCTC13205_00325).
4. Molybdopterin => Adenylated molybdopterin. ATP + Molybdopterin <=> Diphosphate + Adenylated molybdopterin (R09726, EC 2.7.7.75). Catalysed by molybdopterin adenylyltransferase: mog (NCTC13205_00327).
5. Adenylated molybdopterin => Molybdoenzyme molybdenum cofactor. Adenylated molybdopterin + Molybdate <=> Molybdoenzyme molybdenum cofactor + AMP + H2O (R09735, EC 2.10.1.1). Catalysed by molybdopterin molybdotransferase: moeA (NCTC13205_00258), moeA_1 (NCTC13205_00339).

[Reaction sequence 2 (genes listed for only part of it)]
1. GTP => Formamidopyrimidine nucleoside triphosphate. GTP + H2O <=> Formamidopyrimidine nucleoside triphosphate (R00428, EC 3.5.4.16). Catalysed by GTP cyclohydrolase IA: folE (NCTC13205_00372); GTP cyclohydrolase I: NCTC13205_01027.
2. Formamidopyrimidine nucleoside triphosphate => 2,5-Diaminopyrimidine nucleoside triphosphate. Formamidopyrimidine nucleoside triphosphate + H2O <=> 2,5-Diaminopyrimidine nucleoside triphosphate + Formate (R05046, EC 3.5.4.16). Catalysed by GTP cyclohydrolase IA: folE; GTP cyclohydrolase I: NCTC13205_01027.
3. 2,5-Diaminopyrimidine nucleoside triphosphate <=> 2,5-Diamino-6-(5'-triphosphoryl-3',4'-trihydroxy-2'-oxopentyl)-amino-4-oxopyrimidine (R05048, EC 3.5.4.16). Catalysed by GTP cyclohydrolase IA: folE; GTP cyclohydrolase I: NCTC13205_01027.
4. 2,5-Diamino-6-(5'-triphosphoryl-3',4'-trihydroxy-2'-oxopentyl)-amino-4-oxopyrimidine => 7,8-Dihydroneopterin 3'-triphosphate. 7,8-Dihydroneopterin 3'-triphosphate + H2O <=> 2,5-Diamino-6-(5'-triphosphoryl-3',4'-trihydroxy-2'-oxopentyl)-amino-4-oxopyrimidine (R04639, EC 3.5.4.16). Catalysed by GTP cyclohydrolase IA: folE; GTP cyclohydrolase I: NCTC13205_01027.
5. 7,8-Dihydroneopterin 3'-triphosphate => Dihydroneopterin phosphate. Reaction R04638. No gene is listed for this step.
6. Dihydroneopterin phosphate => 7,8-Dihydroneopterin. Reaction R04621. No gene is listed for this step.
7. 7,8-Dihydroneopterin => 6-(Hydroxymethyl)-7,8-dihydropterin. 7,8-Dihydroneopterin <=> Glycolaldehyde + 6-(Hydroxymethyl)-7,8-dihydropterin (R03504, EC 4.1.2.25). Catalysed by 7,8-dihydroneopterin aldolase/epimerase/oxygenase: NCTC13205_00959.
8. 6-(Hydroxymethyl)-7,8-dihydropterin => 6-Hydroxymethyl-7,8-dihydropterin diphosphate. ATP + 6-(Hydroxymethyl)-7,8-dihydropterin <=> AMP + 6-Hydroxymethyl-7,8-dihydropterin diphosphate (R03503, EC 2.7.6.3). Catalysed by 2-amino-4-hydroxy-6-hydroxymethyldihydropteridine diphosphokinase: folK (NCTC13205_01188).
9. From the product of step 7: 6-(Hydroxymethyl)-7,8-dihydropterin => Dihydropteroate. 6-(Hydroxymethyl)-7,8-dihydropterin + 4-Aminobenzoate <=> Dihydropteroate + H2O (R03066, EC 2.5.1.15). Catalysed by dihydropteroate synthase: folP (NCTC13205_01286).
10. From the product of step 8: 6-Hydroxymethyl-7,8-dihydropterin diphosphate => Dihydropteroate. 6-Hydroxymethyl-7,8-dihydropterin diphosphate + 4-Aminobenzoate <=> Diphosphate + Dihydropteroate (R03067, EC 2.5.1.15). Catalysed by dihydropteroate synthase: folP.
11. Dihydropteroate => Dihydrofolate. ATP + Dihydropteroate + L-Glutamate <=> ADP + Orthophosphate + Dihydrofolate (R02237, EC 6.3.2.12, 6.3.2.17). Catalysed by dihydrofolate synthase / folylpolyglutamate synthase: folC (NCTC13205_00917).
12. Dihydrofolate <=> Tetrahydrofolate. Reaction R00936 or R00939. No gene is listed for this step.

[Further reactions]
- GTP => 2,5-Diamino-6-(5-phospho-D-ribosylamino)pyrimidin-4(3H)-one. GTP + 4 H2O <=> Formate + 2,5-Diamino-6-(5-phospho-D-ribosylamino)pyrimidin-4(3H)-one + 2 Orthophosphate (R00425, EC 3.5.4.25). Catalysed by GTP cyclohydrolase II: ribA_1 (NCTC13205_00338); 3,4-dihydroxy 2-butanone 4-phosphate synthase / GTP cyclohydrolase II: ribBA (NCTC13205_01379).
- 7,8-Dihydroneopterin => 7,8-Dihydroxanthopterin. 7,8-Dihydroneopterin + Oxygen <=> 7,8-Dihydroxanthopterin + Formate + Glycolaldehyde (R11037, EC 1.13.11.81). Catalysed by 7,8-dihydroneopterin aldolase/epimerase/oxygenase: NCTC13205_00959.
- 7,8-Dihydroneopterin <=> 7,8-Dihydromonapterin (R11073, EC 5.1.99.8). Catalysed by 7,8-dihydroneopterin aldolase/epimerase/oxygenase: NCTC13205_00959.
- Tetrahydrofolate <=> THF-L-glutamate. ATP + Tetrahydrofolate + L-Glutamate <=> ADP + Orthophosphate + THF-L-glutamate (R00942, EC 6.3.2.17). Catalysed by dihydrofolate synthase / folylpolyglutamate synthase: folC.
- Molybdoenzyme molybdenum cofactor => Guanylyl molybdenum cofactor. Molybdoenzyme molybdenum cofactor + GTP <=> Guanylyl molybdenum cofactor + Diphosphate (R11581, EC 2.7.7.77). Catalysed by molybdenum cofactor guanylyltransferase: mobA (NCTC13205_01034).
- Chorismate => 4-Amino-4-deoxychorismate. Chorismate + L-Glutamine <=> 4-Amino-4-deoxychorismate + L-Glutamate (R01716, EC 2.6.1.85). Catalysed by para-aminobenzoate synthetase component II: pabA (NCTC13205_00082); para-aminobenzoate synthetase / 4-amino-4-deoxychorismate lyase: pabB (NCTC13205_00015).
- 4-Amino-4-deoxychorismate => 4-Aminobenzoate. 4-Amino-4-deoxychorismate <=> 4-Aminobenzoate + Pyruvate (R05553, EC 4.1.3.38). Catalysed by para-aminobenzoate synthetase / 4-amino-4-deoxychorismate lyase: pabB.
- THF-polyglutamate <=> THF-polyglutamate. ATP + THF-polyglutamate(n) + L-Glutamate <=> ADP + Orthophosphate + THF-polyglutamate(n+1) (R04241, EC 6.3.2.17). Catalysed by dihydrofolate synthase / folylpolyglutamate synthase: folC.

The pathway described above: Folate biosynthesis - Helicobacter cholecystus
KEGG pathway hcl00790
Class: Metabolism > Metabolism of cofactors and vitamins

[Modules complete in this genome]
- Molybdenum cofactor biosynthesis, GTP => molybdenum cofactor (M00880)
